Cofactor and Prosthetic Group Biosynthesis in Porphyromonas levii DSM 23370
Subsystem of EMBL GEMs Porphyromonas levii DSM 23370, a genome-scale metabolic model of Porphyromonas levii DSM 23370. It holds 103 reactions and 71 genes.
The model file names no subsystems; reactions are grouped by the subsystem or pathway that their identifiers have in BiGG, VMH, KEGG or MetaCyc, so a group may be only a fragment of its pathway.

1. 4-aminobenzoate synthase (ADCL), EC 4.1.3.38
   4-amino-4-deoxychorismate → 4-Aminobenzoate + H+ + Pyruvate  (cytosol)
   Genes: WP_018357587.1

2. Dihydropteroate synthase (DHPS2), EC 2.5.1.15
   4-Aminobenzoate + 6-hydroxymethyl-dihydropterin pyrophosphate → Dihydropteroate + Diphosphate  (cytosol)
   Genes: WP_018358028.1

3. Dihydrofolate synthase (DHFS), EC 6.3.2.17
   ATP + Dihydropteroate + L-Glutamate → ADP + 7,8-Dihydrofolate + H+ + Phosphate  (cytosol)
   Genes: WP_018358028.1 or IX315_RS07555 [WP_018359010_1]

4. Dihydrofolate reductase (DHFR), EC 1.5.1.3
   7,8-Dihydrofolate + H+ + NADPH ⇌ NADP+ + 5,6,7,8-Tetrahydrofolate  (cytosol)
   Genes: WP_018358710.1

5. 1-deoxy-D-xylulose 5-phosphate synthase (DXPS), EC 2.2.1.7
   Glyceraldehyde 3-phosphate + H+ + Pyruvate → CO2 + 1-deoxy-D-xylulose 5-phosphate  (cytosol)
   Genes: WP_026215530.1

6. 1-deoxy-D-xylulose reductoisomerase (DXPRIi), EC 1.1.1.267
   1-deoxy-D-xylulose 5-phosphate + H+ + NADPH → 2-C-methyl-D-erythritol 4-phosphate + NADP+  (cytosol)
   Genes: WP_018357456.1

7. 2-C-methyl-D-erythritol 4-phosphate cytidylyltransferase (MEPCT), EC 2.7.7.60
   2-C-methyl-D-erythritol 4-phosphate + CTP + H+ → 4-(cytidine 5'-diphospho)-2-C-methyl-D-erythritol + Diphosphate  (cytosol)
   Genes: ispD [WP_018357360_1]

8. 4-(cytidine 5'-diphospho)-2-C-methyl-D-erythritol kinase (CDPMEK), EC 2.7.1.148
   4-(cytidine 5'-diphospho)-2-C-methyl-D-erythritol + ATP → 2-phospho-4-(cytidine 5'-diphospho)-2-C-methyl-D-erythritol + ADP + H+  (cytosol)
   Genes: ispE [WP_018358396_1]

9. 2-C-methyl-D-erythritol 2,4-cyclodiphosphate synthase (MECDPS), EC 4.6.1.12
   2-phospho-4-(cytidine 5'-diphospho)-2-C-methyl-D-erythritol → 2-C-methyl-D-erythritol 2,4-cyclodiphosphate + CMP  (cytosol)
   Genes: WP_018358268.1

10. Pyridoxine 5'-phosphate synthase (PDX5PS)
   1-deoxy-D-xylulose 5-phosphate + NAD+ + O-Phospho-4-hydroxy-L-threonine → CO2 + H+ + 2 H2O + NADH + Pyridoxine 5'-phosphate + Phosphate  (cytosol)
   Genes: WP_018357444.1 and IX315_RS00580 [WP_018359301_1]

11. Pyridoxine 5'-phosphate oxidase (PDX5POi), EC 1.4.3.5
   O2 + Pyridoxine 5'-phosphate → Hydrogen peroxide + Pyridoxal 5'-phosphate  (cytosol)
   Genes: WP_018357576.1

12. D-alanine transaminase (ALATA_D2)
   D-Alanine + Pyridoxal 5'-phosphate → Pyridoxamine 5'-phosphate + Pyruvate  (cytosol)
   Genes: glyA [WP_018358519_1]

13. Hypothetical enyme (HYPOE), EC 3.1.3.74
   H2O + Pyridoxamine 5'-phosphate → Phosphate + Pyridoxamine  (cytosol)

14. Pyridoxamine 5'-phosphate oxidase (PYAM5PO), EC 1.4.3.5
   H2O + O2 + Pyridoxamine 5'-phosphate → Hydrogen peroxide + Ammonium + Pyridoxal 5'-phosphate  (cytosol)
   Genes: WP_018357576.1

15. Alanine transaminase (ALATA_L2)
   L-Alanine + Pyridoxal 5'-phosphate → Pyridoxamine 5'-phosphate + Pyruvate  (cytosol)
   Genes: glyA [WP_018358519_1]

16. Pyridoxal 5-phosphate phosphatase (PYDXPP), EC 3.1.3.74
   H2O + Pyridoxal 5'-phosphate → Phosphate + Pyridoxal  (cytosol)
   Genes: WP_018358462.1

17. Pyridoxal kinase (PYDXK), EC 2.7.1.35
   ATP + Pyridoxal → ADP + H+ + Pyridoxal 5'-phosphate  (cytosol)

18. Pyridoxine 5-phosphate phosphatase (PDXPP), EC 3.1.3.74
   H2O + Pyridoxine 5'-phosphate → Phosphate + Pyridoxine  (cytosol)
   Genes: WP_018358462.1

19. Thiazole phosphate synthesis (THZPSN)
   ATP + L-Cysteine + 1-deoxy-D-xylulose 5-phosphate + L-Tyrosine → 4-Methyl-5-(2-phosphoethyl)-thiazole + L-Alanine + AMP + CO2 + H+ + H2O + Diphosphate + 4-Hydroxy-benzyl alcohol  (cytosol)
   Genes: WP_018357722.1

20. Thiamine-phosphate diphosphorylase (TMPPP), EC 2.5.1.3
   2-Methyl-4-amino-5-hydroxymethylpyrimidine diphosphate + 4-Methyl-5-(2-phosphoethyl)-thiazole + H+ → Diphosphate + Thiamin monophosphate  (cytosol)
   Genes: thiD [WP_018357599_1] or IX315_RS06640 [WP_018357600_1]

21. Thiamine-phosphate kinase (TMPK), EC 2.7.4.16
   ATP + Thiamin monophosphate → ADP + Thiamine diphosphate  (cytosol)
   Genes: WP_018358708.1

22. 4-amino-2-methyl-5-phosphomethylpyrimidine synthetase (AMPMS)
   5-amino-1-(5-phospho-D-ribosyl)imidazole + H2O → 4-Amino-2-methyl-5-phosphomethylpyrimidine + 2 Formate + 4 H+  (cytosol)
   Genes: WP_018357601.1

23. Phosphomethylpyrimidine kinase (PMPK), EC 2.7.4.7
   4-Amino-2-methyl-5-phosphomethylpyrimidine + ATP → 2-Methyl-4-amino-5-hydroxymethylpyrimidine diphosphate + ADP  (cytosol)
   Genes: thiD [WP_018357599_1]

24. 2-Methyl-4-amino-5-hydroxymethylpyrimidine diphosphatase (2MAHMP)
   2-Methyl-4-amino-5-hydroxymethylpyrimidine diphosphate + H2O → 4-Amino-2-methyl-5-phosphomethylpyrimidine + H+ + Phosphate  (cytosol)
   Genes: WP_018358462.1

25. 4-amino-2-methyl-5-phosphomethylpyrimidine synthetase (AMPMS2)
   5-amino-1-(5-phospho-D-ribosyl)imidazole + H2O + NAD+ → 4-Amino-2-methyl-5-phosphomethylpyrimidine + 2 Formate + 3 H+ + NADH  (cytosol)
   Genes: WP_018357601.1

26. Aspartate 1-decarboxylase (ASP1DC), EC 4.1.1.15
   L-Aspartate + H+ → Beta-Alanine + CO2  (cytosol)
   Genes: panD [WP_018357954_1]

27. Pantothenate synthase (PANTS), EC 6.3.2.1
   Beta-Alanine + ATP + (R)-Pantoate → AMP + H+ + (R)-Pantothenate + Diphosphate  (cytosol)
   Genes: panC [WP_018358288_1]

28. Pantothenate kinase (PNTK), EC 2.7.1.33
   ATP + (R)-Pantothenate → D-4'-Phosphopantothenate + ADP + H+  (cytosol)
   Genes: WP_018358771.1

29. L-aspartate oxidase (ASPO3)
   L-Aspartate + Ubiquinone-8 → H+ + Iminoaspartate + Ubiquinol-8  (cytosol)
   Genes: nadB [WP_018357918_1]

30. Quinolinate synthase (QULNS), EC 2.5.1.72
   Dihydroxyacetone phosphate + Iminoaspartate → 2 H2O + Phosphate + Quinolinate  (cytosol)
   Genes: WP_018357920.1

31. Nicotinate-nucleotide diphosphorylase (carboxylating) (NNDPR), EC 2.4.2.19
   2 H+ + 5-Phospho-alpha-D-ribose 1-diphosphate + Quinolinate → CO2 + Nicotinate D-ribonucleotide + Diphosphate  (cytosol)
   Genes: nadC [WP_018357919_1]

32. L-aspartate oxidase (ASPO5), EC 1.5.99
   L-Aspartate + Fumarate → H+ + Iminoaspartate + Succinate  (cytosol)
   Genes: nadB [WP_018357918_1]

33. L-aspartate oxidase (ASPO6), EC 1.4.3.16
   L-Aspartate + O2 → H+ + Hydrogen peroxide + Iminoaspartate  (cytosol)
   Genes: nadB [WP_018357918_1]

34. Biotin synthase (BTS3r), EC 2.8.1.6
   Dethiobiotin + 2 Sulfur ⇌ Biotin + Hydrogen sulfide  (cytosol)
   Genes: WP_018357721.1

35. Biotin synthase (BTS4), EC 2.8.1.6
   S-Adenosyl-L-methionine + Dethiobiotin + Sulfur → Biotin + 5'-Deoxyadenosine + H+ + L-Methionine  (cytosol)
   Genes: WP_018358410.1

36. 5'-deoxyadenosine nuclosidase (5DOAN)
   5'-Deoxyadenosine + H2O → 5'-deoxyribose + Adenine  (cytosol)

37. 3,4-Dihydroxy-2-butanone-4-phosphate synthase (DB4PS), EC 4.1.99.12
   D-Ribulose 5-phosphate → 3,4-dihydroxy-2-butanone 4-phosphate + Formate + H+  (cytosol)
   Genes: ribB [WP_018358831_1] or IX315_RS00585 [WP_018359302_1]

38. Riboflavin synthase (RBFSa), EC 2.5.1.78
   4-(1-D-Ribitylamino)-5-aminouracil + 3,4-dihydroxy-2-butanone 4-phosphate → 6,7-Dimethyl-8-(1-D-ribityl)lumazine + 2 H2O + Phosphate  (cytosol)
   Genes: ribH [WP_018357558_1] or (ribH [WP_018357558_1] and IX315_RS06370 [WP_018358486_1])

39. Riboflavin synthase (RBFSb), EC 2.5.1.9
   2 6,7-Dimethyl-8-(1-D-ribityl)lumazine → 4-(1-D-Ribitylamino)-5-aminouracil + Riboflavin  (cytosol)
   Genes: ribH [WP_018357558_1] or IX315_RS06370 [WP_018358486_1] or (ribH [WP_018357558_1] and IX315_RS06370 [WP_018358486_1])

40. Riboflavin kinase (RBFK), EC 2.7.1.26
   ATP + Riboflavin → ADP + FMN + H+  (cytosol)
   Genes: WP_018357306.1

41. FMN adenylyltransferase (FMNAT), EC 2.7.7.2
   ATP + FMN + H+ → FAD + Diphosphate  (cytosol)
   Genes: WP_018357306.1

42. 1-hydroxy-2-methyl-2-(E)-butenyl 4-diphosphate reductase (dmpp) (DMPPS), EC 1.17.1.2
   H+ + 1-hydroxy-2-methyl-2-(E)-butenyl 4-diphosphate + NADH → Dimethylallyl diphosphate + H2O + NAD+  (cytosol)
   Genes: WP_018359129.1

43. Dimethylallyltranstransferase (DMATT), EC 2.5.1.1
   Dimethylallyl diphosphate + Isopentenyl diphosphate → Geranyl diphosphate + Diphosphate  (cytosol)
   Genes: IX315_RS06305 [WP_018357828_1] or WP_018358596.1

44. Geranyltranstransferase (GRTT), EC 2.5.1.10
   Geranyl diphosphate + Isopentenyl diphosphate → Farnesyl diphosphate + Diphosphate  (cytosol)
   Genes: IX315_RS06305 [WP_018357828_1] or WP_018358596.1

45. Octaprenyl pyrophosphate synthase (OCTDPS), EC 2.5.1.90
   Farnesyl diphosphate + 5 Isopentenyl diphosphate → All-trans-Octaprenyl diphosphate + 5 Diphosphate  (cytosol)
   Genes: IX315_RS06305 [WP_018357828_1]

46. 1,4-dihydroxy-2-naphthoate octaprenyltransferase (DHNAOT)
   1,4-Dihydroxy-2-naphthoate + All-trans-Octaprenyl diphosphate → 2-Demethylmenaquinone 8 + CO2 + H+ + Diphosphate  (cytosol)
   Genes: menA [WP_018357899_1]

47. S-adenosylmethione:2-demethylmenaquinone methyltransferase (AMMQT8_2)
   2-Demethylmenaquinone 8 + S-Adenosyl-L-methionine → S-Adenosyl-L-homocysteine + H+ + Menaquinone 8  (cytosol)
   Genes: WP_018358331.1

48. L-aspartate oxidase (ASPO4)
   L-Aspartate + Menaquinone 8 → H+ + Iminoaspartate + Menaquinol 8  (cytosol)
   Genes: nadB [WP_018357918_1]

49. 1,4-dihydroxy-2-naphthoate octaprenyltransferase (DHNAOT4), EC 2.5.1.74
   1,4-Dihydroxy-2-naphthoate + H+ + All-trans-Octaprenyl diphosphate → 2-Demethylmenaquinol 8 + CO2 + Diphosphate  (cytosol)
   Genes: menA [WP_018357899_1]

50. S-adenosylmethione:2-demthylmenaquinole methyltransferase (menaquinone 8) (AMMQLT8), EC 2.1.1.163
   2-Demethylmenaquinol 8 + S-Adenosyl-L-methionine → S-Adenosyl-L-homocysteine + H+ + Menaquinol 8  (cytosol)
   Genes: IX315_RS06890 [WP_018358192_1] or WP_018358331.1

51. Undecaprenyl diphosphate synthase (UDCPDPS), EC 2.5.1, 2.5.1.31, 2.5.1.
   Farnesyl diphosphate + 8 Isopentenyl diphosphate → 8 Diphosphate + Undecaprenyl diphosphate  (cytosol)
   Genes: WP_018358584.1

52. Erythrose 4-phosphate dehydrogenase (E4PD), EC 1.2.1.72
   D-Erythrose 4-phosphate + H2O + NAD+ ⇌ 4-Phospho-D-erythronate + 2 H+ + NADH  (cytosol)
   Genes: gap [WP_018357436_1]

53. Erythronate 4-phosphate (4per) dehydrogenase (PERD), EC 1.1.1.290
   4-Phospho-D-erythronate + NAD+ ⇌ H+ + NADH + 2-Oxo-3-hydroxy-4-phosphobutanoate  (cytosol)
   Genes: WP_018359272.1

54. O-Phospho-4-hydroxy-L-threonine:2-oxoglutarate aminotransferase (OHPBAT), EC 2.6.1.52
   L-Glutamate + 2-Oxo-3-hydroxy-4-phosphobutanoate ⇌ 2-Oxoglutarate + O-Phospho-4-hydroxy-L-threonine  (cytosol)
   Genes: serC [WP_018357474_1]

55. GDP diphosphokinase (GDPDPK), EC 2.7.6.5
   ATP + GDP → AMP + H+ + Guanosine 3',5'-bis(diphosphate)  (cytosol)
   Genes: WP_018357567.1 or WP_018357728.1

56. Guanosine-3',5'-bis(diphosphate) 3'-diphosphatase (PPGPPDP), EC 3.1.7.2
   H2O + Guanosine 3',5'-bis(diphosphate) → GDP + Diphosphate  (cytosol)
   Genes: WP_018357803.1

57. GTP cyclohydrolase I (GTPCI), EC 3.5.4.16
   GTP + H2O → 2-Amino-4-hydroxy-6-(erythro-1,2,3-trihydroxypropyl)dihydropteridine triphosphate + Formate + H+  (cytosol)
   Genes: WP_018357540.1 or folE [WP_018359062_1]

58. Dihydroneopterin triphosphate pyrophosphatase (DNTPPA), EC 3.6.1.67
   2-Amino-4-hydroxy-6-(erythro-1,2,3-trihydroxypropyl)dihydropteridine triphosphate + H2O → Dihydroneopterin monophosphate + H+ + Diphosphate  (cytosol)
   Genes: WP_018359004.1

59. Dihydroneopterin monophosphate dephosphorylase (DNMPPA), EC 3.6.1.-
   Dihydroneopterin monophosphate + H2O → Dihydroneopterin + Phosphate  (cytosol)
   Genes: WP_018359004.1

60. Dihydroneopterin aldolase reversible (DHNPA2r), EC 4.1.2.25
   Dihydroneopterin ⇌ 6-hydroxymethyl dihydropterin + Glycolaldehyde  (cytosol)

61. 6-hydroxymethyl-dihydropterin pyrophosphokinase (HPPK2), EC 2.7.6.3
   6-hydroxymethyl dihydropterin + ATP → 6-hydroxymethyl-dihydropterin pyrophosphate + AMP + H+  (cytosol)
   Genes: folK [WP_018358567_1]

62. GTP cyclohydrolase II (25drapp) (GTPCII2), EC 3.5.4.25
   GTP + 3 H2O → 2,5-Diamino-6-(ribosylamino)-4-(3H)-pyrimidinone 5'-phosphate + Formate + 2 H+ + Diphosphate  (cytosol)
   Genes: IX315_RS00585 [WP_018359302_1]

63. Diaminohydroxyphosphoribosylaminopryrimidine deaminase (25drapp) (DHPPDA2), EC 3.5.4.26
   2,5-Diamino-6-(ribosylamino)-4-(3H)-pyrimidinone 5'-phosphate + H+ + H2O → 5-Amino-6-(5'-phosphoribosylamino)uracil + Ammonium  (cytosol)
   Genes: WP_018358438.1

64. 5-amino-6-(5-phosphoribosylamino)uracil reductase (APRAUR), EC 1.1.1.193
   5-Amino-6-(5'-phosphoribosylamino)uracil + H+ + NADPH → 5-Amino-6-(5'-phosphoribitylamino)uracil + NADP+  (cytosol)
   Genes: WP_018358438.1

65. Pyrimidine phosphatase (PMDPHT), EC 3.1.3.-
   5-Amino-6-(5'-phosphoribitylamino)uracil + H2O → 4-(1-D-Ribitylamino)-5-aminouracil + Phosphate  (cytosol)

66. GTP diphosphokinase (GTPDPK), EC 2.7.6.5
   ATP + GTP → AMP + Guanosine 3'-diphosphate 5'-triphosphate + H+  (cytosol)
   Genes: WP_018357567.1 or WP_018357728.1

67. Guanosine 3'-diphosphate 5'-triphosphate 3'-diphosphatase (GDPTPDP), EC 3.1.7.2
   Guanosine 3'-diphosphate 5'-triphosphate + H2O → GTP + Diphosphate  (cytosol)
   Genes: WP_018357803.1

68. Hydroxymethylpyrimidine kinase (ATP) (HMPK1), EC 2.7.1.49
   4-Amino-5-hydroxymethyl-2-methylpyrimidine + ATP → 4-Amino-2-methyl-5-phosphomethylpyrimidine + ADP + H+  (cytosol)
   Genes: thiD [WP_018357599_1]

69. 1-hydroxy-2-methyl-2-(E)-butenyl 4-diphosphate reductase (ipdp) (IPDPS), EC 1.17.1.2
   H+ + 1-hydroxy-2-methyl-2-(E)-butenyl 4-diphosphate + NADH → H2O + Isopentenyl diphosphate + NAD+  (cytosol)
   Genes: WP_018359129.1

70. Lipoyl(octanoyl) transferase (LIPOCT)
   H+ + Octanoyl-ACP (n-C8:0ACP) → Acyl carrier protein + Octanoate (protein bound)  (cytosol)
   Genes: lipB [WP_018358281_1]

71. Lipoate synthase (LIPOS)
   [4Fe-4S] iron-sulfur cluster + 2 S-Adenosyl-L-methionine + H+ + NAD+ + Octanoate (protein bound) → [2Fe-2S] iron-sulfur cluster + 2 5'-Deoxyadenosine + 2 Fe2+ + Lipoate (protein bound) + 2 L-Methionine + NADH  (cytosol)
   Genes: WP_018357678.1

72. Biotin synthase (BTS5)
   [2Fe-2S] iron-sulfur cluster + S-Adenosyl-L-methionine + Dethiobiotin → [2Fe-1S] desulfurated iron-sulfur cluster + Biotin + 5'-Deoxyadenosine + H+ + L-Methionine  (cytosol)
   Genes: WP_018358410.1

73. SUF [2Fe-2S] regeneration (S2FE2SR)
   [2Fe-1S] desulfurated iron-sulfur cluster + ATP + H2O + SufBCD scaffold complex + SufSE with bound sulfur → ADP + 5 H+ + Phosphate + SufBCD with bound [2Fe-2S] cluster + SufSE sulfur acceptor complex  (cytosol)
   Genes: WP_018358143.1 and WP_018358468.1 and WP_018358469.1 and WP_018358470.1 and IX315_RS01835 [WP_018358717_1]

74. SUF [2Fe-2S] Synthesis II (S2FE2SS2)
   ATP + FADH2 + 2 Fe2+ + H2O + SufBCD with bound [2Fe-2S] cluster + 2 SufSE with bound sulfur → ADP + FAD + 7 H+ + Phosphate + SufBCD with two bound [2Fe-2S] clusters + 2 SufSE sulfur acceptor complex  (cytosol)

75. SUF [4Fe-4S] Reduction (S4FE4SR)
   FADH2 + 2 H+ + SufBCD with two bound [2Fe-2S] clusters → FAD + SufBCD with bound [4Fe-4S] cluster  (cytosol)
   Genes: WP_018358468.1 and WP_018358469.1 and WP_018358470.1

76. SUF [4Fe-4S] Transfer (S4FE4ST)
   4 H+ + SufBCD with bound [4Fe-4S] cluster → [4Fe-4S] iron-sulfur cluster + SufBCD scaffold complex  (cytosol)

77. SUF Cysteine desulfuration (SCYSDS)
   L-Cysteine + SufSE sulfur acceptor complex → L-Alanine + SufSE with bound sulfur  (cytosol)
   Genes: WP_018358143.1 and IX315_RS01835 [WP_018358717_1]

78. Ferrochelatase (FCLT), EC 4.99.1.1
   Fe2+ + Protoporphyrin → 2 H+ + Protoheme  (cytosol)
   Genes: WP_018358247.1

79. Sirohydrochlorin ferrochelatase (SHCHF), EC 4.99.1.4
   Fe2+ + Sirohydrochlorin → 3 H+ + Siroheme  (cytosol)
   Genes: WP_018358509.1

80. 3-methyl-2-oxobutanoate hydroxymethyltransferase (MOHMT), EC 2.1.2.11
   3-Methyl-2-oxobutanoate + H2O + 5,10-Methylenetetrahydrofolate → 2-Dehydropantoate + 5,6,7,8-Tetrahydrofolate  (cytosol)
   Genes: WP_018358355.1

81. 2-dehydropantoate 2-reductase (DPR), EC 1.1.1.169
   2-Dehydropantoate + H+ + NADPH → NADP+ + (R)-Pantoate  (cytosol)

82. NAD diphosphatase (NADDP), EC 3.6.1.9
   H2O + NAD+ → AMP + 2 H+ + NMN  (cytosol)
   Genes: WP_018358272.1 or WP_018358948.1

83. Nicotinamide-nucleotide adenylyltransferase (NMNAT), EC 2.7.7.18
   ATP + H+ + NMN → NAD+ + Diphosphate  (cytosol)
   Genes: WP_018358272.1

84. NAD kinase (NADK), EC 2.7.1.23
   ATP + NAD+ → ADP + H+ + NADP+  (cytosol)
   Genes: WP_018357416.1

85. NAD synthase (nh3) (NADS1), EC 6.3.1.5
   ATP + Deamino-NAD+ + Ammonium → AMP + H+ + NAD+ + Diphosphate  (cytosol)
   Genes: WP_018358452.1

86. Nicotinamidase (NNAM), EC 3.5.1.19
   H2O + Nicotinamide → Nicotinate + Ammonium  (cytosol)
   Genes: WP_018358158.1

87. Naphthoate synthase (NPHS), EC 4.1.3.36
   O-Succinylbenzoyl-CoA → CoA + 1,4-Dihydroxy-2-naphthoate  (cytosol)

88. Phosphopantothenoylcysteine decarboxylase (PPCDC), EC 4.1.1.36
   N-((R)-4-Phosphopantothenoyl)-L-cysteine + H+ → CO2 + Pantetheine 4'-phosphate  (cytosol)
   Genes: WP_018359281.1

89. Pantetheine-phosphate adenylyltransferase (PTPATi), EC 2.7.7.3
   ATP + H+ + Pantetheine 4'-phosphate → Dephospho-CoA + Diphosphate  (cytosol)
   Genes: coaD [WP_018357426_1]

90. Dephospho-CoA kinase (DPCOAK), EC 2.7.1.24
   ATP + Dephospho-CoA → ADP + CoA + H+  (cytosol)

91. Ribosylnicotinamide kinase (RNMK), EC 2.7.1.22
   ATP + N Ribosylnicotinamide C11H15N2O5 → ADP + H+ + NMN  (cytosol)

92. Coproporphyrinogen oxidase (O2 required) (CPPPGO), EC 1.3.3.3
   Coproporphyrinogen III + 2 H+ + O2 → 2 CO2 + 2 H2O + Protoporphyrinogen IX  (cytosol)
   Genes: hemW [WP_018358942_1]

93. Protoporphyrinogen oxidase (aerobic) (PPPGO), EC 1.3.3.4
   1.5 O2 + Protoporphyrinogen IX → 3 H2O + Protoporphyrin  (cytosol)
   Genes: WP_018358439.1

94. Oxygen Independent coproporphyrinogen-III oxidase (CPPPGO2), EC 1.3.99.22
   2 S-Adenosyl-L-methionine + Coproporphyrinogen III → 2 CO2 + 2 5'-Deoxyadenosine + 2 L-Methionine + Protoporphyrinogen IX  (cytosol)
   Genes: WP_018359162.1

95. Glutamate-1-semialdehyde aminotransferase (G1SAT), EC 5.4.3.8
   L-Glutamate 1-semialdehyde ⇌ 5-Amino-4-oxopentanoate  (cytosol)

96. Porphobilinogen synthase (PPBNGS), EC 4.2.1.24
   2 5-Amino-4-oxopentanoate → H+ + 2 H2O + Porphobilinogen  (cytosol)

97. Hydroxymethylbilane synthase (HMBS), EC 4.3.1.8
   H2O + 4 Porphobilinogen → Hydroxymethylbilane + 4 Ammonium  (cytosol)

98. Uroporphyrinogen-III synthase (UPP3S), EC 4.2.1.75
   Hydroxymethylbilane → H2O + Uroporphyrinogen III  (cytosol)
   Genes: WP_018358509.1

99. Uroporphyrinogen methyltransferase (UPP3MT), EC 2.1.1.107
   2 S-Adenosyl-L-methionine + Uroporphyrinogen III → 2 S-Adenosyl-L-homocysteine + Dihydrosirohydrochlorin + H+  (cytosol)
   Genes: WP_018358509.1

100. Sirohydrochlorin dehydrogenase (NAD) (SHCHD2), EC 1.3.1.76
   Dihydrosirohydrochlorin + NAD+ → H+ + NADH + Sirohydrochlorin  (cytosol)
   Genes: WP_018358509.1

101. Uroporphyrinogen decarboxylase (uroporphyrinogen III) (UPPDC1), EC 4.1.1.37
   4 H+ + Uroporphyrinogen III → 4 CO2 + Coproporphyrinogen III  (cytosol)

102. Glutamyl-tRNA reductase (GLUTRR), EC 1.2.1.70
   L-Glutamyl-tRNA(Glu) + H+ + NADPH → L-Glutamate 1-semialdehyde + NADP+ + TRNA (Glu)  (cytosol)

103. Glutamyl-tRNA synthetase (GLUTRS), EC 6.1.1.24
   ATP + L-Glutamate + TRNA (Glu) → AMP + L-Glutamyl-tRNA(Glu) + Diphosphate  (cytosol)
   Genes: WP_018357731.1